A KEGG organism pathway
Organism: Methanobrevibacter smithii (Prokaryotes > Archaea > Methanobacteriota > Methanobrevibacter)
Derived from the reference map by orthology, which does not show that the pathway is active here.

Reactions
L-Methionine => S-Adenosyl-L-methionine. Orthophosphate + Diphosphate + S-Adenosyl-L-methionine <=> ATP + L-Methionine + H2O (R00177, EC 2.5.1.6). Catalysed by S-adenosylmethionine synthetase: Msm_1340.
3-Dehydroshikimate => 3,5-Dehydroshikimate. 3-Dehydroshikimate + NADP+ <=> 3,5-Dehydroshikimate + NADPH + H+ (R12885, EC 1.1.1.25). Catalysed by shikimate dehydrogenase: Msm_1179.

The pathway described above: Biosynthesis of various plant secondary metabolites - Methanobrevibacter smithii
KEGG pathway msi00999
Class: Metabolism > Biosynthesis of other secondary metabolites
